Pathway: Pyruvate metabolism - Gloeocapsa sp. PCC 7428
KEGG pathway glp00620
Organism: Gloeocapsa sp. PCC 7428 (Prokaryotes > Bacteria > Cyanobacteriota > Gloeocapsa)
Projected from a reference pathway through KEGG orthologs, so not all of it need apply to this organism.
Class: Metabolism > Carbohydrate metabolism

## Pyruvate oxidation, pyruvate => acetyl-CoA (module M00307, complete in this genome)
(1) Pyruvate + Thiamin diphosphate => 2-(alpha-Hydroxyethyl)thiamine diphosphate. Pyruvate + Thiamin diphosphate <=> 2-(alpha-Hydroxyethyl)thiamine diphosphate + CO2 (R00014, EC 1.2.4.1). Catalysed by pyruvate dehydrogenase E1 component subunit alpha: Glo7428_1627; pyruvate dehydrogenase E1 component subunit beta: Glo7428_2329.
(2) 2-(alpha-Hydroxyethyl)thiamine diphosphate + Enzyme N6-(lipoyl)lysine <=> [Dihydrolipoyllysine-residue acetyltransferase] S-acetyldihydrolipoyllysine + Thiamin diphosphate (R03270, EC 1.2.4.1). Catalysed by pyruvate dehydrogenase E1 component subunit alpha: Glo7428_1627; pyruvate dehydrogenase E1 component subunit beta: Glo7428_2329.
(3) [Dihydrolipoyllysine-residue acetyltransferase] S-acetyldihydrolipoyllysine <=> Acetyl-CoA + Enzyme N6-(dihydrolipoyl)lysine. Acetyl-CoA + Enzyme N6-(dihydrolipoyl)lysine <=> CoA + [Dihydrolipoyllysine-residue acetyltransferase] S-acetyldihydrolipoyllysine (R02569, EC 2.3.1.12). Catalysed by pyruvate dehydrogenase E2 component (dihydrolipoyllysine-residue acetyltransferase): Glo7428_3260.
- Alternative to steps 1-3: Pyruvate => Acetyl-CoA. Pyruvate + CoA + NAD+ <=> Acetyl-CoA + CO2 + NADH + H+ (R00209, EC 1.2.1.104). Catalysed by pyruvate dehydrogenase E1 component subunit alpha: Glo7428_1627; pyruvate dehydrogenase E1 component subunit beta: Glo7428_2329; dihydrolipoyl dehydrogenase: Glo7428_3189; pyruvate dehydrogenase E2 component (dihydrolipoyllysine-residue acetyltransferase): Glo7428_3260.
(4) Enzyme N6-(dihydrolipoyl)lysine <=> Enzyme N6-(lipoyl)lysine. Enzyme N6-(dihydrolipoyl)lysine + NAD+ <=> Enzyme N6-(lipoyl)lysine + NADH + H+ (R07618, EC 1.8.1.4). Catalysed by dihydrolipoyl dehydrogenase: Glo7428_3189.

## CAM (Crassulacean acid metabolism), dark (module M00168, complete in this genome)
(1) Phosphoenolpyruvate + CO2 => Oxaloacetate. Orthophosphate + Oxaloacetate <=> H2O + Phosphoenolpyruvate + CO2 (R00345, EC 4.1.1.31). Catalysed by phosphoenolpyruvate carboxylase: Glo7428_3645.
(2) Oxaloacetate <=> (S)-Malate. (S)-Malate + NAD+ <=> Oxaloacetate + NADH + H+ (R00342, EC 1.1.1.37). Catalysed by malate dehydrogenase: Glo7428_0432.

## Further reactions
- Acetyl phosphate <=> Acetate. ATP + Acetate <=> ADP + Acetyl phosphate (R00315, EC 2.7.2.1). Catalysed by acetate kinase: Glo7428_3904.
- Pyruvate <=> Phosphoenolpyruvate. ATP + Pyruvate + H2O <=> AMP + Phosphoenolpyruvate + Orthophosphate (R00199, EC 2.7.9.2). Catalysed by pyruvate, water dikinase: Glo7428_0224, Glo7428_0387, Glo7428_2421, Glo7428_4682.
- Phosphoenolpyruvate => Pyruvate. ATP + Pyruvate <=> ADP + Phosphoenolpyruvate (R00200, EC 2.7.1.40). Catalysed by pyruvate kinase: Glo7428_0560.
- Acetyl phosphate => Acetate. Acetyl phosphate + H2O <=> Acetate + Orthophosphate (R00317, EC 3.6.1.7). Catalysed by acylphosphatase: Glo7428_2148.
- (S)-Malate <=> Pyruvate. (S)-Malate + NAD+ <=> Pyruvate + CO2 + NADH + H+ (R00214, EC 1.1.1.38). Catalysed by malate dehydrogenase (oxaloacetate-decarboxylating): Glo7428_1575.
- Acetyl-CoA => Malonyl-CoA. ATP + Acetyl-CoA + HCO3- <=> ADP + Orthophosphate + Malonyl-CoA (R00742, EC 6.4.1.2). Catalysed by acetyl-CoA carboxylase, biotin carboxylase subunit: Glo7428_1859; acetyl-CoA carboxylase carboxyl transferase subunit alpha: Glo7428_0152; acetyl-CoA carboxylase carboxyl transferase subunit beta: Glo7428_2648; acetyl-CoA carboxylase biotin carboxyl carrier protein: Glo7428_0598.
- Acetyl-CoA => alpha-Isopropylmalate. alpha-Isopropylmalate + CoA <=> Acetyl-CoA + 3-Methyl-2-oxobutanoic acid + H2O (R01213, EC 2.3.3.13). Catalysed by 2-isopropylmalate synthase: Glo7428_0855, Glo7428_2191.
- Phosphoenolpyruvate => Pyruvate. Nucleoside triphosphate + Pyruvate <=> NDP + Phosphoenolpyruvate (R02320, EC 2.7.1.40). Catalysed by pyruvate kinase: Glo7428_0560.
- (S)-Lactate <=> Pyruvate. (S)-Lactate + NAD+ <=> Pyruvate + NADH + H+ (R00703, EC 1.1.1.27). Catalysed by L-lactate dehydrogenase: Glo7428_4857.
- Acetaldehyde <=> Acetate. Acetaldehyde + NAD+ + H2O <=> Acetate + NADH + H+ (R00710, EC 1.2.1.3). Catalysed by aldehyde dehydrogenase (NAD+): Glo7428_0458.
- Ethanol <=> Acetaldehyde. Ethanol + NAD+ <=> Acetaldehyde + NADH + H+ (R00754, EC 1.1.1.1). Catalysed by S-(hydroxymethyl)glutathione dehydrogenase / alcohol dehydrogenase: Glo7428_2044; alcohol dehydrogenase, propanol-preferring: Glo7428_2153.
- (R)-S-Lactoylglutathione => (R)-Lactate. (R)-S-Lactoylglutathione + H2O <=> Glutathione + (R)-Lactate (R01736, EC 3.1.2.6). Catalysed by hydroxyacylglutathione hydrolase: Glo7428_3024.
- (R)-S-Lactoylglutathione <=> Methylglyoxal. (R)-S-Lactoylglutathione <=> Glutathione + Methylglyoxal (R02530, EC 4.4.1.5). Catalysed by lactoylglutathione lyase: Glo7428_2874.

## Other genes on the map
- Glo7428_0375: acetyl-coenzyme
- Glo7428_3067: Glyoxalase/bleomycin resistance protein/dioxygenase

## Modules complete in this genome
- CAM (Crassulacean acid metabolism), dark (M00168)
- Pyruvate oxidation, pyruvate => acetyl-CoA (M00307)
